Glycolysis/gluconeogenesis in Herbaspirillum huttiense 1147
Subsystem of AGORA2 Herbaspirillum huttiense 1147, a genome-scale metabolic model of Herbaspirillum huttiense 1147, version 2.01. It holds 26 reactions and 43 genes.
Reactions are grouped by the subsystem they have in other AGORA2 strains.

- Ethanol + Nicotinamide adenine dinucleotide <=> Acetaldehyde + proton + Nicotinamide adenine dinucleotide - reduced in the cytoplasm. alcohol dehydrogenase (ethanol) (EC 1.1.1.1, 1.1.1.71), encoded by Herbaspirillum_huttiense_1147__.RAST.CDS.238 or Herbaspirillum_huttiense_1147__.RAST.CDS.3404 or Herbaspirillum_huttiense_1147__.RAST.CDS.3177 or Herbaspirillum_huttiense_1147__.RAST.CDS.2313 or Herbaspirillum_huttiense_1147__.RAST.CDS.5014 or Herbaspirillum_huttiense_1147__.RAST.CDS.101 or Herbaspirillum_huttiense_1147__.RAST.CDS.3269 or Herbaspirillum_huttiense_1147__.RAST.CDS.4789.
- Acetaldehyde + Water + Nicotinamide adenine dinucleotide => Acetate + 2 proton + Nicotinamide adenine dinucleotide - reduced in the cytoplasm. Aldehyde Dehydrogenase (Acetaldehyde, NAD) (EC 1.2.1.3, 1.2.1.5), encoded by Herbaspirillum_huttiense_1147__.RAST.CDS.2814 or Herbaspirillum_huttiense_1147__.RAST.CDS.2971 or Herbaspirillum_huttiense_1147__.RAST.CDS.749 or Herbaspirillum_huttiense_1147__.RAST.CDS.1100 or Herbaspirillum_huttiense_1147__.RAST.CDS.28.
- Acetate + ATP + Coenzyme A => Acetyl-CoA + AMP + Diphosphate in the cytoplasm. Acetyl Coenzyme A Synthetase (EC 6.2.1.1), encoded by Herbaspirillum_huttiense_1147__.RAST.CDS.3155 or Herbaspirillum_huttiense_1147__.RAST.CDS.4813 or Herbaspirillum_huttiense_1147__.RAST.CDS.4632.
- S-Acetyldihydrolipoamide + Coenzyme A <=> Acetyl-CoA + dihydrolipoamide in the cytoplasm. pyruvate dehydrogenase (dihydrolipoamide) reversible (EC 2.3.1.12), encoded by Herbaspirillum_huttiense_1147__.RAST.CDS.3832.
- dihydrolipoamide + Nicotinamide adenine dinucleotide => proton + lipoamide + Nicotinamide adenine dinucleotide - reduced in the cytoplasm. pyruvate dehydrogenase (dihydrolipoamide dehydrogenase) (EC 1.8.1.4), encoded by Herbaspirillum_huttiense_1147__.RAST.CDS.1488 or Herbaspirillum_huttiense_1147__.RAST.CDS.3831.
- D-Glyceraldehyde + Water + Nicotinamide adenine dinucleotide => D-glycerate + 2 proton + Nicotinamide adenine dinucleotide - reduced in the cytoplasm. aldehyde dehydrogenase D glyceraldehyde NAD, encoded by Herbaspirillum_huttiense_1147__.RAST.CDS.2814 or Herbaspirillum_huttiense_1147__.RAST.CDS.2971 or Herbaspirillum_huttiense_1147__.RAST.CDS.28 or Herbaspirillum_huttiense_1147__.RAST.CDS.1100 or Herbaspirillum_huttiense_1147__.RAST.CDS.749.
- D-Glycerate 2-phosphate <=> Water + Phosphoenolpyruvate in the cytoplasm. Enolase (EC 4.2.1.11), encoded by Herbaspirillum_huttiense_1147__.RAST.CDS.4080 or Herbaspirillum_huttiense_1147__.RAST.CDS.128.
- ADP + proton + Phosphoenolpyruvate => ATP + Pyruvate in the cytoplasm. Pyruvate Kinase (EC 2.7.1.40), encoded by Herbaspirillum_huttiense_1147__.RAST.CDS.1820 or Herbaspirillum_huttiense_1147__.RAST.CDS.4288.
- L-lactate + Nicotinamide adenine dinucleotide <=> proton + Nicotinamide adenine dinucleotide - reduced + Pyruvate in the cytoplasm. L-Lactate Dehydrogenase (EC 1.1.1.27), encoded by Herbaspirillum_huttiense_1147__.RAST.CDS.261.
- ATP + Water + Pyruvate => AMP + 2 proton + Phosphoenolpyruvate + hydrogenphosphate in the cytoplasm. phosphoenolpyruvate synthase (EC 2.7.9.2), encoded by Herbaspirillum_huttiense_1147__.RAST.CDS.800 or Herbaspirillum_huttiense_1147__.RAST.CDS.1074.
- beta D-glucose <=> D-glucose in the cytoplasm. aldose 1-epimerase (glucose), reversible (EC 5.1.3.3), encoded by Herbaspirillum_huttiense_1147__.RAST.CDS.3275 or Herbaspirillum_huttiense_1147__.RAST.CDS.3096 or Herbaspirillum_huttiense_1147__.RAST.CDS.4707.
- ATP + D-glucose => ADP + D-Glucose 6-phosphate + proton in the cytoplasm. Hexokinase (D-Glucose:ATP) (EC 2.7.1.1, 2.7.1.2), encoded by Herbaspirillum_huttiense_1147__.RAST.CDS.2440.
- D-Glucose 6-phosphate <=> beta-D-glucose 6-phosphate in the cytoplasm. alpha-D-Glucose 6-phosphate ketol-isomerase (EC 5.3.1.9), encoded by Herbaspirillum_huttiense_1147__.RAST.CDS.375 or Herbaspirillum_huttiense_1147__.RAST.CDS.3013.
- beta-D-glucose 6-phosphate <=> D-Fructose 6-phosphate in the cytoplasm. beta-D-Glucose 6-phosphate ketol-isomerase (EC 5.3.1.9), encoded by Herbaspirillum_huttiense_1147__.RAST.CDS.375 or Herbaspirillum_huttiense_1147__.RAST.CDS.3013.
- ATP + D-Fructose 6-phosphate => ADP + D-Fructose 1,6-bisphosphate + proton in the cytoplasm. Phosphofructokinase (EC 2.7.1.11), no gene assigned.
- D-Fructose 1,6-bisphosphate <=> Dihydroxyacetone phosphate + Glyceraldehyde 3-phosphate in the cytoplasm. Fructose-Bisphosphate Aldolase (EC 4.1.2.13), encoded by Herbaspirillum_huttiense_1147__.RAST.CDS.4289.
- Dihydroxyacetone phosphate <=> Glyceraldehyde 3-phosphate in the cytoplasm. Triose-Phosphate Isomerase (EC 5.3.1.1), encoded by Herbaspirillum_huttiense_1147__.RAST.CDS.1250.
- Glyceraldehyde 3-phosphate + Nicotinamide adenine dinucleotide + hydrogenphosphate <=> 3-Phospho-D-glyceroyl phosphate + proton + Nicotinamide adenine dinucleotide - reduced in the cytoplasm. Glyceraldehyde-3-Phosphate Dehydrogenase (EC 1.2.1.12, 1.2.1.59), encoded by Herbaspirillum_huttiense_1147__.RAST.CDS.3876.
- 3-Phospho-D-glycerate + ATP <=> 3-Phospho-D-glyceroyl phosphate + ADP in the cytoplasm. Phosphoglycerate Kinase (EC 2.7.2.3), encoded by Herbaspirillum_huttiense_1147__.RAST.CDS.4287.
- D-Fructose 1,6-bisphosphate + Water => D-Fructose 6-phosphate + hydrogenphosphate in the cytoplasm. Fructose-Bisphosphatase (EC 3.1.3.11), encoded by Herbaspirillum_huttiense_1147__.RAST.CDS.2475.
- D-Glucose 6-phosphate <=> D-Fructose 6-phosphate in the cytoplasm. Glucose-6-Phosphate Isomerase (EC 5.3.1.9), encoded by Herbaspirillum_huttiense_1147__.RAST.CDS.375 or Herbaspirillum_huttiense_1147__.RAST.CDS.3013.
- beta D-Glucose 1-phosphate <=> beta-D-glucose 6-phosphate in the cytoplasm. phosphoglucomutase (EC 5.4.2.2), encoded by Herbaspirillum_huttiense_1147__.RAST.CDS.3289.
- D-Glucose 1-phosphate <=> D-Glucose 6-phosphate in the cytoplasm. Phosphoglucomutase (EC 5.4.2.2, 5.4.2.5, 5.4.2.8), encoded by Herbaspirillum_huttiense_1147__.RAST.CDS.195 or Herbaspirillum_huttiense_1147__.RAST.CDS.3804.
- ATP + beta D-glucose => ADP + beta-D-glucose 6-phosphate + proton in the cytoplasm. ATPD-glucose 6-phosphotransferase (EC 2.7.1.1), encoded by Herbaspirillum_huttiense_1147__.RAST.CDS.2440.
- GTP + Oxaloacetate => Carbon dioxide + GDP + Phosphoenolpyruvate in the cytoplasm. Phosphoenolpyruvate Carboxykinase (GTP) (EC 4.1.1.32), encoded by Herbaspirillum_huttiense_1147__.RAST.CDS.2778.
- D-Glycerate 2-phosphate <=> 3-Phospho-D-glycerate in the cytoplasm. Phosphoglycerate Mutase (EC 5.4.2.1, 5.4.2.11, 5.4.2.12), encoded by Herbaspirillum_huttiense_1147__.RAST.CDS.5032 or Herbaspirillum_huttiense_1147__.RAST.CDS.3720.